Purine nucleoside salvage in Parabacteroides chinchillae

Class: Purine metabolism. Proteins placed by automatic annotation (unreviewed entries).

Other members. Genes: SAMN05444001_10219 (A0A8G2BU50)
